A KEGG organism pathway
Organism: Massilia violaceinigra (Prokaryotes > Bacteria > Betaproteobacteria > Massilia)
Genes are placed on KEGG's reference pathway by orthology. The organism may not use every step.
Only part of this genome's gene assignments is listed here.

[Reaction sequence 1]
1) Glycine + Lipoylprotein <=> [Protein]-S8-aminomethyldihydrolipoyllysine + CO2 (R03425, EC 1.4.4.2). Catalysed by glycine cleavage system P protein (glycine dehydrogenase): gcvP (CR152_21035).
2) [Protein]-S8-aminomethyldihydrolipoyllysine + Tetrahydrofolate <=> Dihydrolipoylprotein + 5,10-Methylenetetrahydrofolate + Ammonia (R04125, EC 2.1.2.10). Catalysed by glycine cleavage system T protein (aminomethyltransferase): gcvT (CR152_21045).
3) Dihydrolipoylprotein => Lipoylprotein. Dihydrolipoylprotein + NAD+ <=> Lipoylprotein + NADH + H+ (R03815, EC 1.8.1.4). Catalysed by dihydrolipoyl dehydrogenase: CR152_00805.
4) From the substrate of step 2: Glycine + Tetrahydrofolate => Ammonia + 5,10-Methylenetetrahydrofolate. Glycine + Tetrahydrofolate + NAD+ <=> 5,10-Methylenetetrahydrofolate + Ammonia + CO2 + NADH + H+ (R01221, EC 1.4.1.27). Catalysed by glycine cleavage system P protein (glycine dehydrogenase): gcvP; dihydrolipoyl dehydrogenase: CR152_00805; glycine cleavage system T protein (aminomethyltransferase): gcvT; glycine cleavage system H protein: gcvH (CR152_21040).

[Reaction sequence 2 (genes listed for only part of it)]
1) L-Aspartate => 4-Phospho-L-aspartate. ATP + L-Aspartate <=> ADP + 4-Phospho-L-aspartate (R00480, EC 2.7.2.4). Catalysed by aspartate kinase: CR152_27005.
2) 4-Phospho-L-aspartate => L-Aspartate 4-semialdehyde. L-Aspartate 4-semialdehyde + Orthophosphate + NADP+ <=> 4-Phospho-L-aspartate + NADPH + H+ (R02291, EC 1.2.1.11). Catalysed by aspartate-semialdehyde dehydrogenase: asd (CR152_16300).
3) L-Aspartate 4-semialdehyde <=> L-Homoserine. Reaction R01773 or R01775.
4) L-Homoserine => O-Phospho-L-homoserine. Reaction R01771.
5) O-Phospho-L-homoserine => L-Threonine. O-Phospho-L-homoserine + H2O <=> L-Threonine + Orthophosphate (R01466, EC 4.2.3.1). Catalysed by threonine synthase: CR152_24370.

[Further reactions]
- Glycine <=> L-Serine. 5,10-Methylenetetrahydrofolate + Glycine + H2O <=> Tetrahydrofolate + L-Serine (R00945, EC 2.1.2.1). Catalysed by glycine hydroxymethyltransferase: glyA (CR152_30490).
- L-Serine => Pyruvate. L-Serine <=> Pyruvate + Ammonia (R00220, EC 4.3.1.17, 4.3.1.19). Catalysed by L-serine/L-threonine ammonia-lyase: CR152_17330.
- O-Phospho-L-serine => L-Serine. O-Phospho-L-serine + H2O <=> L-Serine + Orthophosphate (R00582, EC 3.1.3.3). Catalysed by phosphoserine phosphatase: serB (CR152_25320).
- L-Cystathionine <=> L-Cysteine. L-Cystathionine + H2O <=> L-Cysteine + Ammonia + 2-Oxobutanoate (R01001, EC 4.4.1.1). Catalysed by cystathionine gamma-lyase: CR152_31120.
- Glycine <=> L-2-Amino-3-oxobutanoic acid. Acetyl-CoA + Glycine <=> CoA + L-2-Amino-3-oxobutanoic acid (R00371, EC 2.3.1.29). Catalysed by glycine C-acetyltransferase: kbl (CR152_24435).
- L-Threonine => 2-Oxobutanoate. L-Threonine <=> 2-Oxobutanoate + Ammonia (R00996, EC 4.3.1.19). Catalysed by L-serine/L-threonine ammonia-lyase: CR152_17330.
- L-Serine => Phosphatidylserine. CDP-diacylglycerol + L-Serine <=> CMP + Phosphatidylserine (R01800, EC 2.7.8.8). Catalysed by CDP-diacylglycerol---serine O-phosphatidyltransferase: pssA (CR152_00110), pssA (CR152_17505).
- L-Serine => L-Tryptophan. L-Serine + Indoleglycerol phosphate <=> L-Tryptophan + D-Glyceraldehyde 3-phosphate + H2O (R02722, EC 4.2.1.20). Catalysed by tryptophan synthase alpha chain: CR152_16325; tryptophan synthase beta chain: trpB (CR152_16320).
- D-Glycerate <=> Hydroxypyruvate. D-Glycerate + NAD+ <=> Hydroxypyruvate + NADH + H+ (R01388, EC 1.1.1.29, 1.1.1.81). Catalysed by glycerate dehydrogenase: CR152_22335; glyoxylate/hydroxypyruvate reductase: CR152_01335.
- D-Glycerate <=> Hydroxypyruvate. D-Glycerate + NADP+ <=> Hydroxypyruvate + NADPH + H+ (R01392, EC 1.1.1.79, 1.1.1.81). Catalysed by glyoxylate/hydroxypyruvate reductase: CR152_01335.

This pathway is Glycine, serine and threonine metabolism - Massilia violaceinigra.
KEGG pathway mass00260
Class: Metabolism > Amino acid metabolism

[Modules complete in this genome]
- Glycine cleavage system (M00621)
